Organism: Oryza punctata. Proteins placed by automatic annotation (unreviewed entries).

Member: glutamate synthase (ferredoxin) (EC 1.4.7.1). Genes: OPUNC07G23470 (A0A0E0LPA6)
  2 oxidized [2Fe-2S]-[ferredoxin] + 2 L-glutamate = L-glutamine + 2 reduced [2Fe-2S]-[ferredoxin] + 2-oxoglutarate + 2 H(+) [RHEA:12128]
Member: glutamate synthase (NADH) (EC 1.4.1.14). Genes: OPUNC01G26680 (A0A0E0JMH6), OPUNC05G22780 (A0A0E0L5I0)
  2 L-glutamate + NAD(+) = L-glutamine + 2-oxoglutarate + NADH + H(+) [RHEA:13753]

Pathway: nitrogen metabolism (energy metabolism) in Oryza punctata.
